UDP-N-acetyl-alpha-D-glucosamine biosynthesis in Stylophora pistillata

Class: Nucleotide-sugar biosynthesis. Proteins placed by automatic annotation (unreviewed entries).

Sub-pathway: N-acetyl-alpha-D-glucosamine 1-phosphate from alpha-D-glucosamine 6-phosphate (route I)
Step 1 of 2: glucosamine-phosphate N-acetyltransferase (EC 2.3.1.4). Genes: gna-1 (AWC38_SpisGene18725, A0A2B4RF33)
  D-glucosamine 6-phosphate + acetyl-CoA = N-acetyl-D-glucosamine 6-phosphate + CoA + H(+) [RHEA:10292]
Step 2 of 2: phosphoacetylglucosamine mutase (EC 5.4.2.3). Genes: PGM3 (AWC38_SpisGene19059, A0A2B4RIL1)
  N-acetyl-alpha-D-glucosamine 1-phosphate = N-acetyl-D-glucosamine 6-phosphate [RHEA:23804]
